Solute transport > channels > mechanosensitive ion channel (MSL)
Allium sativum, MapMan bin assignment (PLAZA 5.0)

Identifier: 24.3.5
Parent bin: Solute transport > channels

Genes assigned to this bin (11):
- Asa1G00395
- Asa2G05312
- Asa2G07415
- Asa5G00033
- Asa1G04614
- Asa1G00402
- Asa3G02335
- Asa4G00233
- Asa4G00197
- Asa2G07454
- Asa0G04986
